Pathway: Fructose and mannose metabolism - Amycolatopsis rhabdoformis
KEGG pathway arhd00051
Organism: Amycolatopsis rhabdoformis (Prokaryotes > Bacteria > Actinomycetota > Amycolatopsis)
Genes are placed on KEGG's reference pathway by orthology. The organism may not use every step.
Only part of this genome's gene assignments is listed here.
Class: Metabolism > Carbohydrate metabolism

## Reactions
  D-Fructose 6-phosphate <=> D-Mannose 6-phosphate. D-Mannose 6-phosphate <=> D-Fructose 6-phosphate (R00772, EC 5.3.1.8). Catalysed by mannose-6-phosphate isomerase: manA (VSH64_29415).
  D-Fructose => D-Fructose 6-phosphate. ATP + D-Fructose <=> ADP + D-Fructose 6-phosphate (R00760, EC 2.7.1.4). Catalysed by fructokinase: VSH64_32120.
  D-Fructose 6-phosphate => D-Fructose 1,6-bisphosphate. ATP + D-Fructose 6-phosphate <=> ADP + D-Fructose 1,6-bisphosphate (R00756, EC 2.7.1.11). Catalysed by 6-phosphofructokinase 1: VSH64_21015.
  D-Fructose 1,6-bisphosphate <=> D-Glyceraldehyde 3-phosphate. D-Fructose 1,6-bisphosphate <=> Glycerone phosphate + D-Glyceraldehyde 3-phosphate (R01068, EC 4.1.2.13). Catalysed by fructose-bisphosphate aldolase, class II: VSH64_03485.
  D-Glyceraldehyde 3-phosphate <=> Glycerone phosphate (R01015, EC 5.3.1.1). Catalysed by triosephosphate isomerase (TIM): tpiA (VSH64_03340).
  D-Fructose 1-phosphate <=> Glycerone phosphate + D-Glyceraldehyde (R02568, EC 4.1.2.13). Catalysed by fructose-bisphosphate aldolase, class II: VSH64_03485.
  L-Rhamnose <=> L-Rhamnulose (R02437, EC 5.3.1.14). Catalysed by L-rhamnose isomerase / sugar isomerase: rhaI (VSH64_11055).
  L-Rhamnulose => L-Rhamnulose 1-phosphate. ATP + L-Rhamnulose <=> ADP + L-Rhamnulose 1-phosphate (R03014, EC 2.7.1.5). Catalysed by rhamnulokinase: VSH64_11070.
  alpha-D-Glucose <=> D-Fructose (R00878, EC 5.3.1.5). Catalysed by xylose isomerase: xylA (VSH64_23375).
  L-Fuculose 1-phosphate => (S)-Lactaldehyde + Glycerone phosphate. L-Fuculose 1-phosphate <=> Glycerone phosphate + (S)-Lactaldehyde (R02262, EC 4.1.2.17). Catalysed by L-fuculose-phosphate aldolase: VSH64_33295.
  D-Allose 6-phosphate <=> D-Allulose 6-phosphate (R09030, EC 5.3.1.6). Catalysed by ribose 5-phosphate isomerase B: VSH64_21080.
  L-Fuconate => 2-Dehydro-3-deoxy-L-fuconate. L-Fuconate <=> 2-Dehydro-3-deoxy-L-fuconate + H2O (R03688, EC 4.2.1.68). Catalysed by L-fuconate dehydratase: VSH64_47105.
  D-Mannitol 1-phosphate <=> Mannitol. D-Mannitol 1-phosphate + H2O <=> Mannitol + Orthophosphate (R02167, EC 3.1.3.22). Catalysed by mannitol-1-/sugar-/sorbitol-6-phosphatase: VSH64_02935.

## Modules complete in this genome
  GDP-Man biosynthesis, Fru-6P => GDP-Man (M01000)
